Organism: Nocardioides psychrotolerans. Proteins placed by automatic annotation (unreviewed entries).

Sub-pathway: IMP from hypoxanthine
Step 1 of 1: hypoxanthine phosphoribosyltransferase (EC 2.4.2.8). Genes: SAMN05216561_11680 (A0A1I3MYZ3)
  GMP + diphosphate = guanine + 5-phospho-alpha-D-ribose 1-diphosphate [RHEA:25424]
  IMP + diphosphate = hypoxanthine + 5-phospho-alpha-D-ribose 1-diphosphate [RHEA:17973]

Pathway: IMP biosynthesis via salvage pathway (purine metabolism) in Nocardioides psychrotolerans.
